# Pentose phosphate pathway - Beutenbergia cavernae
KEGG pathway bcv00030
Organism: Beutenbergia cavernae (Prokaryotes > Bacteria > Actinomycetota > Beutenbergia)
The steps and any description are KEGG's general ones. This genome's genes are matched to them by orthology.
Class: Metabolism > Carbohydrate metabolism

The pentose phosphate pathway is a process of glucose turnover that produces NADPH as reducing equivalents and pentoses as essential parts of nucleotides. There are two different phases in the pathway. One is irreversible oxidative phase in which glucose-6P is converted to ribulose-5P by oxidative decarboxylation, and NADPH is generated. The other is reversible non-oxidative phase in which phosphorylated sugars are interconverted to generate xylulose-5P, ribulose-5P, and ribose-5P. Phosphoribosyl pyrophosphate (PRPP) formed from ribose-5P is an activated compound used in the biosynthesis of histidine and purine/pyrimidine nucleotides. This pathway map also shows the Entner-Doudoroff pathway where 6-P-gluconate is dehydrated and then cleaved into pyruvate and glyceraldehyde-3P.

Pentose phosphate pathway (Pentose phosphate cycle) (module M00004, complete in this genome)
1) beta-D-Glucose 6-phosphate => D-Glucono-1,5-lactone 6-phosphate. beta-D-Glucose 6-phosphate + NADP+ <=> D-Glucono-1,5-lactone 6-phosphate + NADPH + H+ (R02736, EC 1.1.1.363, 1.1.1.49). Catalysed by glucose-6-phosphate 1-dehydrogenase: Bcav_2163. Alternatively: beta-D-Glucose 6-phosphate + NAD+ <=> D-Glucono-1,5-lactone 6-phosphate + NADH + H+ (R10907, EC 1.1.1.363). Catalysed by glucose-6-phosphate 1-dehydrogenase: Bcav_2163.
2) D-Glucono-1,5-lactone 6-phosphate => 6-Phospho-D-gluconate. D-Glucono-1,5-lactone 6-phosphate + H2O <=> 6-Phospho-D-gluconate (R02035, EC 3.1.1.31). Catalysed by 6-phosphogluconolactonase: Bcav_2165.
3) 6-Phospho-D-gluconate => D-Ribulose 5-phosphate. 6-Phospho-D-gluconate + NADP+ <=> D-Ribulose 5-phosphate + CO2 + NADPH + H+ (R01528, EC 1.1.1.44). Catalysed by 6-phosphogluconate dehydrogenase: Bcav_3598, Bcav_0003. Alternatively: 6-Phospho-D-gluconate + NAD+ <=> D-Ribulose 5-phosphate + CO2 + NADH + H+ (R10221, EC 1.1.1.343). Catalysed by 6-phosphogluconate dehydrogenase: Bcav_3598, Bcav_0003.
4) D-Ribulose 5-phosphate <=> D-Xylulose 5-phosphate (R01529, EC 5.1.3.1). Catalysed by ribulose-phosphate 3-epimerase: Bcav_2050.
5) From the product of step 3: D-Ribulose 5-phosphate <=> D-Ribose 5-phosphate. D-Ribose 5-phosphate <=> D-Ribulose 5-phosphate (R01056, EC 5.3.1.6). Catalysed by ribose 5-phosphate isomerase B: Bcav_1505, Bcav_1548, Bcav_2620.
6) D-Ribose 5-phosphate + D-Xylulose 5-phosphate <=> Sedoheptulose 7-phosphate + D-Glyceraldehyde 3-phosphate. Sedoheptulose 7-phosphate + D-Glyceraldehyde 3-phosphate <=> D-Ribose 5-phosphate + D-Xylulose 5-phosphate (R01641, EC 2.2.1.1). Catalysed by transketolase: Bcav_2161.
7) Sedoheptulose 7-phosphate + D-Glyceraldehyde 3-phosphate <=> D-Erythrose 4-phosphate + D-Fructose 6-phosphate (R08575, EC 2.2.1.2). Catalysed by transaldolase: Bcav_2162.
8) D-Erythrose 4-phosphate + D-Xylulose 5-phosphate <=> D-Fructose 6-phosphate + D-Glyceraldehyde 3-phosphate. D-Fructose 6-phosphate + D-Glyceraldehyde 3-phosphate <=> D-Erythrose 4-phosphate + D-Xylulose 5-phosphate (R01067, EC 2.2.1.1). Catalysed by transketolase: Bcav_2161.
9) D-Fructose 6-phosphate <=> alpha-D-Glucose 6-phosphate. alpha-D-Glucose 6-phosphate <=> D-Fructose 6-phosphate (R13199, EC 5.3.1.9). Catalysed by glucose-6-phosphate isomerase: Bcav_0292.
10) alpha-D-Glucose 6-phosphate <=> beta-D-Glucose 6-phosphate (R02739, EC 5.3.1.9). Catalysed by glucose-6-phosphate isomerase: Bcav_0292.

Further reactions
D-Fructose 1,6-bisphosphate <=> D-Glyceraldehyde 3-phosphate. D-Fructose 1,6-bisphosphate <=> Glycerone phosphate + D-Glyceraldehyde 3-phosphate (R01068, EC 4.1.2.13). Catalysed by fructose-bisphosphate aldolase, class II: Bcav_3640, Bcav_3536.
2-Dehydro-3-deoxy-6-phospho-D-gluconate <=> D-Glyceraldehyde 3-phosphate + Pyruvate (R05605, EC 4.1.2.14). Catalysed by 2-dehydro-3-deoxyphosphogluconate aldolase / (4S)-4-hydroxy-2-oxoglutarate aldolase: Bcav_1627.
D-Ribose 5-phosphate <=> 5-Phospho-alpha-D-ribose 1-diphosphate. ATP + D-Ribose 5-phosphate <=> AMP + 5-Phospho-alpha-D-ribose 1-diphosphate (R01049, EC 2.7.6.1). Catalysed by ribose-phosphate pyrophosphokinase: Bcav_0987, Bcav_0131.
D-Xylulose 5-phosphate => D-Glyceraldehyde 3-phosphate. D-Xylulose 5-phosphate + Orthophosphate <=> Acetyl phosphate + D-Glyceraldehyde 3-phosphate + H2O (R01621, EC 4.1.2.9). Catalysed by xylulose-5-phosphate/fructose-6-phosphate phosphoketolase: Bcav_3047.
D-Fructose 6-phosphate <=> D-Fructose 1,6-bisphosphate. Diphosphate + D-Fructose 6-phosphate <=> Orthophosphate + D-Fructose 1,6-bisphosphate (R00764, EC 2.7.1.90). Catalysed by diphosphate-dependent phosphofructokinase: Bcav_1905.
alpha-D-Glucose 6-phosphate <=> beta-D-Fructose 6-phosphate (R02740, EC 5.3.1.9). Catalysed by glucose-6-phosphate isomerase: Bcav_0292.
D-Gluconic acid => 6-Phospho-D-gluconate. ATP + D-Gluconic acid <=> ADP + 6-Phospho-D-gluconate (R01737, EC 2.7.1.12). Catalysed by gluconokinase: Bcav_0365.
2-Keto-D-gluconic acid => 6-Phospho-2-dehydro-D-gluconate. ATP + 2-Keto-D-gluconic acid <=> ADP + 6-Phospho-2-dehydro-D-gluconate (R02658, EC 2.7.1.13). Catalysed by dehydrogluconokinase: Bcav_1626.
D-Glucono-1,5-lactone => D-Gluconic acid. D-Glucono-1,5-lactone + H2O <=> D-Gluconic acid (R01519, EC 3.1.1.17). Catalysed by gluconolactonase: Bcav_0231.
D-Ribose <=> D-Ribose 5-phosphate. ATP + D-Ribose <=> ADP + D-Ribose 5-phosphate (R01051, EC 2.7.1.15). Catalysed by ribokinase: Bcav_0279, Bcav_1705.
alpha-D-Ribose 1-phosphate <=> D-Ribose 5-phosphate (R01057, EC 5.4.2.2). Catalysed by phosphoglucomutase: Bcav_0373.
2-Deoxy-D-ribose 5-phosphate <=> D-Glyceraldehyde 3-phosphate. 2-Deoxy-D-ribose 5-phosphate <=> D-Glyceraldehyde 3-phosphate + Acetaldehyde (R01066, EC 4.1.2.4). Catalysed by deoxyribose-phosphate aldolase: Bcav_0208.
Deoxyribose <=> 2-Deoxy-D-ribose 5-phosphate. 2-Deoxy-D-ribose 5-phosphate + ADP <=> Deoxyribose + ATP (R02750, EC 2.7.1.15). Catalysed by ribokinase: Bcav_0279, Bcav_1705.

Compounds on the reference map, across all species
Pyruvate; D-Glucose; D-Fructose 6-phosphate; D-Ribose 5-phosphate; D-Glyceraldehyde 3-phosphate; 5-Phospho-alpha-D-ribose 1-diphosphate; D-Ribose; 3-Phospho-D-glycerate; D-Glucono-1,5-lactone; D-Ribulose 5-phosphate; 2-Dehydro-3-deoxy-D-gluconate; beta-D-Glucose; D-Xylulose 5-phosphate; D-Gluconic acid; D-Glycerate; D-Erythrose 4-phosphate; 6-Phospho-D-gluconate; D-Fructose 1,6-bisphosphate; D-Glyceraldehyde; alpha-D-Ribose 1-phosphate; 2-Phospho-D-glycerate; alpha-D-Glucose 6-phosphate; 2-Deoxy-D-ribose 1-phosphate; 2-Deoxy-D-ribose 5-phosphate; D-Ribose 1,5-bisphosphate; beta-D-Glucose 6-phosphate; D-Ribulose 1,5-bisphosphate; 6-Phospho-2-dehydro-D-gluconate; D-Glucono-1,5-lactone 6-phosphate; Deoxyribose; Sedoheptulose; 2-Amino-2-deoxy-D-gluconate; 2-Dehydro-3-deoxy-6-phospho-D-gluconate; Sedoheptulose 7-phosphate; D-arabino-Hex-3-ulose 6-phosphate; 2-Keto-D-gluconic acid; D-Glucosaminate-6-phosphate

Modules complete in this genome
Pentose phosphate pathway (Pentose phosphate cycle) (M00004)
PRPP biosynthesis, ribose-5P => PRPP (M00005)
Pentose phosphate pathway, oxidative phase, glucose-6P => ribulose-5P (M00006)
Pentose phosphate pathway, non-oxidative phase, fructose-6P => ribose-5P (M00007)

Related pathways
Glycolysis / Gluconeogenesis; Pentose and glucuronate interconversions; Galactose metabolism; Purine metabolism; Pyrimidine metabolism; Histidine metabolism; Glyoxylate and dicarboxylate metabolism; Vitamin B6 metabolism
